Starch and sucrose metabolism in Saccharomyces cerevisiae S288C
Subsystem of PanModelwithfullOG (Yeast-Species-GEMs, pan), a genome-scale metabolic model of Saccharomyces cerevisiae S288C. It holds 19 reactions and 105 genes.

- H2O + trehalose -> 2 D-glucose in the vacuole. alpha,alpha-trehalase (EC 3.2.1.28), encoded by NTH2 [YBR001C] or ATH1 [YPR026W] or yHAB134_Kazachstania_turicensis@Seq_1467 or yHAB153_Kazachstania_rosinii@Seq_2806. MetaNetX MNXR95163.
- H2O + maltose -> 2 D-glucose in the cytoplasm. alpha-glucosidase (EC 3.2.1.10, 3.2.1.20), encoded by Arthrobotrys_oligospora@Seq_1534 or Aspergillus_nidulans@Seq_5838 or Botrytis_cinerea@Seq_10177 or Kuraishia_capsulata@Seq_12 or Lachancea_cidri@Seq_3361 or Lachancea_cidri@Seq_3535 or Lipomyces_starkeyi@Seq_4367 or Lipomyces_starkeyi@Seq_8594 or Lipomyces_starkeyi@Seq_89 or Lipomyces_starkeyi@Seq_958 or Metschnikowia_arizonensis@Seq_4652 or Metschnikowia_cerradonensis@Seq_2033 or Metschnikowia_cerradonensis@Seq_2312 or Metschnikowia_hamakuensis@Seq_5036 or Metschnikowia_ipomoeae@Seq_5124 or Saccharomyces_kudriavzevii@Seq_2356 or Saccharomyces_kudriavzevii@Seq_2581 or Saccharomyces_kudriavzevii@Seq_2611 or Saccharomyces_kudriavzevii@Seq_2698 or Saccharomyces_kudriavzevii@Seq_786 or Saccharomyces_mikatae@Seq_2244 or Saccharomyces_mikatae@Seq_3460 or IMA2 [YOL157C] or yHMPu5000026137_Ambrosiozyma_ambrosiae@Seq_2433 or yHMPu5000026142_Citeromyces_matritensis@Seq_1149 or yHMPu5000026152_Torulaspora_franciscae@Seq_1367 or yHMPu5000026152_Torulaspora_franciscae@Seq_1380 or yHMPu5000026152_Torulaspora_franciscae@Seq_2285 or yHMPu5000034675_Blastobotrys_mokoenaii@Seq_4360 or yHMPu5000034749_Lipomyces_mesembrius@Seq_1020 or yHMPu5000034749_Lipomyces_mesembrius@Seq_187 or yHMPu5000034754_Lipomyces_arxii@Seq_4260 or yHMPu5000034760_Lipomyces_kononenkoae@Seq_5795 or yHMPu5000034761_Lipomyces_lipofer@Seq_1374 or yHMPu5000034761_Lipomyces_lipofer@Seq_2248 or yHMPu5000034761_Lipomyces_lipofer@Seq_2576 or yHMPu5000034761_Lipomyces_lipofer@Seq_483 or yHMPu5000034761_Lipomyces_lipofer@Seq_5342 or yHMPu5000034761_Lipomyces_lipofer@Seq_981 or yHMPu5000034862_Zygotorulaspora_florentina@Seq_4058 or yHMPu5000034946_Ambrosiozyma_oregonensis@Seq_1769 or yHMPu5000034950_Citeromyces_hawaiiensis@Seq_1909 or yHMPu5000034952_Citeromyces_siamensis@Seq_674 or yHMPu5000034952_Citeromyces_siamensis@Seq_9979 or yHMPu5000035674_Kregervanrija_delftensis@Seq_1300 or yHMPu5000041678_Debaryomyces_prosopidis@Seq_3265. KEGG R01555; MetaNetX MNXR101717.
- ATP + D-glucose -> ADP + D-glucose 6-phosphate + H+ in the cytoplasm. hexokinase (D-glucose:ATP) (EC 2.7.1.1, 2.7.1.2), encoded by Lachancea_waltii@Seq_1876 or EMI2 [YDR516C] or HXK2 [YGL253W] or NGK1 [YLR446W] or yHAB134_Kazachstania_turicensis@Seq_726. KEGG R00299; MetaNetX MNXR100612.
- D-glucose 6-phosphate + UDP-D-glucose -> alpha,alpha-trehalose 6-phosphate + H+ + UDP in the cytoplasm. alpha,alpha-trehalose-phosphate synthase (UDP-forming) (EC 2.4.1.15, 3.1.3.12), encoded by (Metschnikowia_borealis@Seq_2383 and TPS2 [YDR074W] and TSL1 [YML100W]) or (Metschnikowia_borealis@Seq_2383 and TPS2 [YDR074W] and yHAB155_Kazachstania_spencerorum@Seq_942) or (Metschnikowia_borealis@Seq_2383 and yHAB134_Kazachstania_turicensis@Seq_3090 and TSL1 [YML100W]) or (Metschnikowia_borealis@Seq_2383 and yHAB134_Kazachstania_turicensis@Seq_3090 and yHAB155_Kazachstania_spencerorum@Seq_942) or (Metschnikowia_matae_maris@Seq_4732 and TPS2 [YDR074W] and TSL1 [YML100W]) or (Metschnikowia_matae_maris@Seq_4732 and TPS2 [YDR074W] and yHAB155_Kazachstania_spencerorum@Seq_942) or (Metschnikowia_matae_maris@Seq_4732 and yHAB134_Kazachstania_turicensis@Seq_3090 and TSL1 [YML100W]) or (Metschnikowia_matae_maris@Seq_4732 and yHAB134_Kazachstania_turicensis@Seq_3090 and yHAB155_Kazachstania_spencerorum@Seq_942) or (TPS1 [YBR126C] and TPS2 [YDR074W] and TSL1 [YML100W]) or (TPS1 [YBR126C] and TPS2 [YDR074W] and yHAB155_Kazachstania_spencerorum@Seq_942) or (TPS1 [YBR126C] and yHAB134_Kazachstania_turicensis@Seq_3090 and TSL1 [YML100W]) or (TPS1 [YBR126C] and yHAB134_Kazachstania_turicensis@Seq_3090 and yHAB155_Kazachstania_spencerorum@Seq_942) or (yHMPu5000035335_Candida_blattae@Seq_984 and TPS2 [YDR074W] and TSL1 [YML100W]) or (yHMPu5000035335_Candida_blattae@Seq_984 and TPS2 [YDR074W] and yHAB155_Kazachstania_spencerorum@Seq_942) or (yHMPu5000035335_Candida_blattae@Seq_984 and yHAB134_Kazachstania_turicensis@Seq_3090 and TSL1 [YML100W]) or (yHMPu5000035335_Candida_blattae@Seq_984 and yHAB134_Kazachstania_turicensis@Seq_3090 and yHAB155_Kazachstania_spencerorum@Seq_942). KEGG R00836; MetaNetX MNXR104927.
- alpha,alpha-trehalose 6-phosphate + H2O -> phosphate + trehalose in the cytoplasm. trehalose-phosphatase (EC 2.4.1.15, 3.1.3.12), encoded by (Metschnikowia_borealis@Seq_2383 and TPS2 [YDR074W] and TSL1 [YML100W]) or (Metschnikowia_borealis@Seq_2383 and TPS2 [YDR074W] and yHAB155_Kazachstania_spencerorum@Seq_942) or (Metschnikowia_borealis@Seq_2383 and yHAB134_Kazachstania_turicensis@Seq_3090 and TSL1 [YML100W]) or (Metschnikowia_borealis@Seq_2383 and yHAB134_Kazachstania_turicensis@Seq_3090 and yHAB155_Kazachstania_spencerorum@Seq_942) or (Metschnikowia_matae_maris@Seq_4732 and TPS2 [YDR074W] and TSL1 [YML100W]) or (Metschnikowia_matae_maris@Seq_4732 and TPS2 [YDR074W] and yHAB155_Kazachstania_spencerorum@Seq_942) or (Metschnikowia_matae_maris@Seq_4732 and yHAB134_Kazachstania_turicensis@Seq_3090 and TSL1 [YML100W]) or (Metschnikowia_matae_maris@Seq_4732 and yHAB134_Kazachstania_turicensis@Seq_3090 and yHAB155_Kazachstania_spencerorum@Seq_942) or (TPS1 [YBR126C] and TPS2 [YDR074W] and TSL1 [YML100W]) or (TPS1 [YBR126C] and TPS2 [YDR074W] and yHAB155_Kazachstania_spencerorum@Seq_942) or (TPS1 [YBR126C] and yHAB134_Kazachstania_turicensis@Seq_3090 and TSL1 [YML100W]) or (TPS1 [YBR126C] and yHAB134_Kazachstania_turicensis@Seq_3090 and yHAB155_Kazachstania_spencerorum@Seq_942) or (yHMPu5000035335_Candida_blattae@Seq_984 and TPS2 [YDR074W] and TSL1 [YML100W]) or (yHMPu5000035335_Candida_blattae@Seq_984 and TPS2 [YDR074W] and yHAB155_Kazachstania_spencerorum@Seq_942) or (yHMPu5000035335_Candida_blattae@Seq_984 and yHAB134_Kazachstania_turicensis@Seq_3090 and TSL1 [YML100W]) or (yHMPu5000035335_Candida_blattae@Seq_984 and yHAB134_Kazachstania_turicensis@Seq_3090 and yHAB155_Kazachstania_spencerorum@Seq_942). KEGG R02778; MetaNetX MNXR104926.
- H2O + trehalose -> 2 D-glucose in the cytoplasm. alpha,alpha-trehalase (EC 3.2.1.28), encoded by NTH2 [YBR001C] or yHAB134_Kazachstania_turicensis@Seq_1467 or yHAB153_Kazachstania_rosinii@Seq_2806. MetaNetX MNXR95163.
- D-glucose 6-phosphate <-> D-fructose 6-phosphate in the cytoplasm. glucose-6-phosphate isomerase (EC 5.3.1.9), encoded by PGI1 [YBR196C] or yHMPu5000034952_Citeromyces_siamensis@Seq_4363 or yHMPu5000035279_Tortispora_starmeri@Seq_4374. KEGG R00771; MetaNetX MNXR106678.
- D-glucose 6-phosphate <-> D-glucose 1-phosphate in the cytoplasm. phosphoglucomutase (EC 5.4.2.2), encoded by Naumovozyma_dairenensis@Seq_3748 or PGM1 [YKL127W] or yHAB155_Kazachstania_spencerorum@Seq_371 or yHMPu5000034952_Citeromyces_siamensis@Seq_8217. KEGG R08639; MetaNetX MNXR102548.
- D-glucose 1-phosphate + H+ + UTP <-> diphosphate + UDP-D-glucose in the cytoplasm. UTP-glucose-1-phosphate uridylyltransferase (EC 2.7.7.9), encoded by YHL012W or UGP1 [YKL035W] or yHAB155_Kazachstania_spencerorum@Seq_2754 or yHMPu5000026142_Citeromyces_matritensis@Seq_6764. KEGG R00289; MetaNetX MNXR100022.
- UDP-D-glucose [cytoplasm] -> (1->3)-beta-D-glucan [cell envelope] + H+ [cytoplasm] + UDP [cytoplasm]. 1,3-beta-glucan synthase (EC 2.4.1.34), encoded by (Metschnikowia_matae_maris@Seq_7002 and Nakaseomyces_nivariensis@Seq_1457) or (Metschnikowia_matae_maris@Seq_7002 and ELO2 [YCR034W]) or (GSC2 [YGR032W] and Nakaseomyces_nivariensis@Seq_1457) or (GSC2 [YGR032W] and ELO2 [YCR034W]) or (yHAB134_Kazachstania_turicensis@Seq_4798 and Nakaseomyces_nivariensis@Seq_1457) or (yHAB134_Kazachstania_turicensis@Seq_4798 and ELO2 [YCR034W]) or (yHAB153_Kazachstania_rosinii@Seq_4302 and Nakaseomyces_nivariensis@Seq_1457) or (yHAB153_Kazachstania_rosinii@Seq_4302 and ELO2 [YCR034W]) or (yHMPu5000034631_Martiniozyma_abiesophila@Seq_2206 and Nakaseomyces_nivariensis@Seq_1457) or (yHMPu5000034631_Martiniozyma_abiesophila@Seq_2206 and ELO2 [YCR034W]) or (yHMPu5000034946_Ambrosiozyma_oregonensis@Seq_4955 and Nakaseomyces_nivariensis@Seq_1457) or (yHMPu5000034946_Ambrosiozyma_oregonensis@Seq_4955 and ELO2 [YCR034W]) or (yHMPu5000035665_Middelhovenomyces_tepae@Seq_3899 and Nakaseomyces_nivariensis@Seq_1457) or (yHMPu5000035665_Middelhovenomyces_tepae@Seq_3899 and ELO2 [YCR034W]) or (yHMPu5000035675_Kregervanrija_fluxuum@Seq_3434 and Nakaseomyces_nivariensis@Seq_1457) or (yHMPu5000035675_Kregervanrija_fluxuum@Seq_3434 and ELO2 [YCR034W]) or Metschnikowia_matae_maris@Seq_7002 or GSC2 [YGR032W] or yHAB134_Kazachstania_turicensis@Seq_4798 or yHAB153_Kazachstania_rosinii@Seq_4302 or yHMPu5000034631_Martiniozyma_abiesophila@Seq_2206 or yHMPu5000034946_Ambrosiozyma_oregonensis@Seq_4955 or yHMPu5000035665_Middelhovenomyces_tepae@Seq_3899 or yHMPu5000035675_Kregervanrija_fluxuum@Seq_3434. KEGG R03118; MetaNetX MNXR107959.
- H2O + UDP-D-glucose -> glycogen + H+ + UDP in the cytoplasm. glycogen (starch) synthase (EC 2.4.1.11, 2.4.1.186), encoded by (GSY1 [YFR015C] and GLG1 [YKR058W]) or (yHMPu5000034952_Citeromyces_siamensis@Seq_3397 and GLG1 [YKR058W]) or (yHMPu5000041840_Candida_wancherniae@Seq_4186 and GLG1 [YKR058W]). MetaNetX MNXR100224.
- glycogen + H2O -> D-glucose in the cytoplasm. glucan 1,4-alpha-glucosidase (EC 2.4.1.25, 3.2.1.33), encoded by GDB1 [YPR184W] or yHAB155_Kazachstania_spencerorum@Seq_5586 or yHMPu5000034952_Citeromyces_siamensis@Seq_8444. MetaNetX MNXR100180.
- glycogen + phosphate -> D-glucose 1-phosphate in the cytoplasm. glycogen phosphorylase (EC 2.4.1.1), encoded by Metschnikowia_drakensbergensis@Seq_708 or GPH1 [YPR160W] or yHMPu5000034673_Blastobotrys_nivea@Seq_513. MetaNetX MNXR100214.
- (1->3)-beta-D-glucan + H2O -> D-glucose in the extracellular. exo-1,3-beta-glucan glucohydrase (EC 3.2.1.58, 3.2.1.6), encoded by EXG2 [YDR261C] or BGL2 [YGR282C] or EXG1 [YLR300W] or DSE4 [YNR067C] or yHAB155_Kazachstania_spencerorum@Seq_6135 or yHAB160_Kazachstania_kunashirensis@Seq_3094 or yHMPu5000034611_Saturnispora_mendoncae@Seq_1094. KEGG R00308; MetaNetX MNXR106465.
- glycogen + H2O -> D-glucose in the vacuole. glucan 1,4-alpha-glucosidase, vacuole (EC 3.2.1.3), encoded by SGA1 [YIL099W]. MetaNetX MNXR100180.
- ATP + D-fructose -> ADP + D-fructose 6-phosphate + H+ in the cytoplasm. hexokinase (D-fructose:ATP) (EC 2.7.1.1), encoded by NGK1 [YLR446W] or HXK2 [YGL253W]. KEGG R00760; MetaNetX MNXR106668.
- ATP + D-mannose -> ADP + D-mannose 6-phosphate + H+ in the cytoplasm. hexokinase (D-mannose:ATP) (EC 2.7.1.1), encoded by NGK1 [YLR446W] or HXK2 [YGL253W]. KEGG R01326; MetaNetX MNXR95795.
- alpha-D-ribose 1-phosphate(2-) <-> ribose-5-phosphate in the cytoplasm. phosphopentomutase (EC 5.4.2.2, 5.4.2.7), encoded by Metschnikowia_hamakuensis@Seq_1044 or Naumovozyma_dairenensis@Seq_3748 or PGM1 [YKL127W] or PRM15 [YMR278W] or yHAB155_Kazachstania_spencerorum@Seq_371 or yHMPu5000034952_Citeromyces_siamensis@Seq_8217. MetaNetX MNXR103115.
- H2O + sucrose -> D-fructose + D-glucose in the extracellular. sucrose hydrolyzing enxyme (EC 3.2.1.26), encoded by SUC2 [YIL162W]. KEGG R00801; MetaNetX MNXR104638.